Prupe.7G126800 targets
Prunus persica, PlantRegMap

Method: promoter motif matches that lie in conserved elements or pass the FunTFBS conservation filter

Targets with a functional binding site (FunTFBS) (6):
Prupe.1G206900 Prupe.1G278200 Prupe.4G249000 Prupe.6G177700 Prupe.6G308500 Prupe.7G156500

Targets with a motif in a conserved element (8):
Prupe.3G177400, Prupe.5G021200, Prupe.5G179100, Prupe.6G003300, Prupe.6G232900, Prupe.6G334400, Prupe.7G186000, Prupe.8G091200
